Auxin transport

Organism: Oryza sativa Indica Group
Source: Plant Reactome R-OSI-8868860; GO: auxin transport (GO:0060918)

Inferred computationally, by protein orthology, from the curated rice pathway; names of forms and residue numbers follow that pathway's proteins.

Parent pathway: Hormone signaling, transport, and metabolism
Child pathways:
- Polar auxin transport
- Intracellular auxin transport

Genes (sub-pathways included) (14): BGIOSGA000916, BGIOSGA004692, BGIOSGA005930, BGIOSGA011640, BGIOSGA017849, BGIOSGA023413, BGIOSGA026598, BGIOSGA028120, BGIOSGA029200, BGIOSGA029477, BGIOSGA029533, BGIOSGA031237, BGIOSGA031238, BGIOSGA034541